2213046.3 (emmamglass/ProbioticsAndWomensHealth): Nicotinate and nicotinamide metabolism
Organism: Robertkochia solimangrovi
16 reactions and 23 genes.
The model file names no subsystems; reactions are grouped by the subsystem or pathway that their identifiers have in BiGG, VMH, KEGG or MetaCyc, so a group may be only a fragment of its pathway.
Identifiers like sze:AW14_04210 are KEGG genes, often of other species, which seem to stand in for this genome's matching genes.

1. L-Aspartate Oxidase, EC 1.4.3.16
   O2 + L-Aspartate => H2O2 + Iminoaspartate  (cytosol)
   Genes: sze:AW14_04210

2. Quinolinate Synthase, EC 2.5.1.72
   Iminoaspartate + Glycerone-phosphate => Quinolinate + 2 H2O + Phosphate + H+  (cytosol)
   Genes: sze:AW14_04215 or saga:M5M_19155

3. Rxnbwi-19.X, EC 2.7.1.23
   ATP + NAD <=> NADP + ADP + H+  (cytosol)
   Genes: gaa:HX109_08535

4. Nad(+) Synthetase, EC 6.3.1.5, 6.3.5.1
   Deamido-NAD + ATP + NH3 => NAD + PPi + AMP + 2 H+  (cytosol)
   Genes: gaa:HX109_09585

5. Nicotinamide ribonucleotide phosphohydrolase, EC 3.1.3.5
   Nicotinamide ribonucleotide + H2O <=> N-Ribosylnicotinamide + Phosphate  (cytosol)
   Genes: mhat:B824_6360 or ori:Q785_02475 or gaa:HX109_03420 or gaa:HX109_12820 or ibu:IB211_02953c or sva:SVA_2528

6. ATP:N-ribosylnicotinamide 5'-phosphotransferase, EC 2.7.1.22
   ATP + N-Ribosylnicotinamide <=> ADP + H+ + Nicotinamide ribonucleotide  (cytosol)
   Genes: tje:TJEJU_0808

7. Nicotinamide-D-ribonucleotide amidohydrolase, EC 3.5.1.42
   H2O + Nicotinamide ribonucleotide <=> NH3 + Nicotinate ribonucleotide  (cytosol)
   Genes: syi:SB49_01205

8. Nicotinate D-ribonucleotide phosphohydrolase, EC 3.1.3.5
   Nicotinate ribonucleotide + H2O => Nicotinate D-ribonucleoside + Phosphate  (cytosol)
   Genes: mhat:B824_6360 or ori:Q785_02475 or gaa:HX109_03420 or gaa:HX109_12820 or ibu:IB211_02953c or sva:SVA_2528

9. Nicotinate D-ribonucleoside:orthophosphate ribosyltransferase, EC 2.4.2.1
   Nicotinate D-ribonucleoside + Phosphate <=> H+ + Niacin + Ribose 1-phosphate  (cytosol)
   Genes: gaa:HX109_04100

10. nicotinate:cytochrome 6-oxidoreductase (hydroxylating), EC 1.17.2.1
   Niacin + 2 Ferricytochrome + H2O <=> 2 Ferrocytochrome + 6-Hydroxynicotinate + 2 H+  (cytosol)
   Genes: sus:Acid_7219 or emar:D1013_18480 or zpr:ZPR_2974 or sus:Acid_4799

11. 6-hydroxynicotinate 3-monooxygenase, EC 1.14.13.114
   NADH + O2 + 2 H+ + 6-Hydroxynicotinate => 2,5-Dihydroxypyridine + H2O + NAD + CO2  (cytosol)
   Genes: tci:A7K98_12090

12. Nicotinamidase, EC 3.5.1.19, 3.5.1.4
   Nicotinamide + H2O <=> NH3 + Niacin  (cytosol)
   Genes: pyc:TQ32_05560

13. Nicotinate Phosphoribosyltransferase, EC 2.4.2.11
   PPi + Nicotinate ribonucleotide <=> PRPP + Niacin  (cytosol)
   Genes: afla:FHG64_08710

14. N-Ribosylnicotinamide:orthophosphate ribosyltransferase, EC 2.4.2.1
   Phosphate + N-Ribosylnicotinamide <=> H+ + Nicotinamide + Ribose 1-phosphate  (cytosol)
   Genes: gaa:HX109_04100

15. Atp:Nicotinamide-Nucleotide Adenylyltransferase, Nucleus, EC 2.7.7.1, 2.7.7.18
   ATP + Nicotinate ribonucleotide => PPi + Deamido-NAD  (cytosol)
   Genes: bba:Bd3846 or tje:TJEJU_0808 or aqd:D1816_15455

16. Atp:Nicotinamide-Nucleotide Adenylyltransferase, Nucleus, EC 2.7.7.1, 2.7.7.18
   ATP + Nicotinamide ribonucleotide <=> NAD + PPi  (cytosol)
   Genes: bba:Bd3846 or tje:TJEJU_0808 or aqd:D1816_15455